L-arginine degradation via AST pathway in Neptunomonas japonica JAMM 1380

Class: Amino-acid degradation. Proteins placed by automatic annotation (unreviewed entries).

Sub-pathway: L-glutamate and succinate from L-arginine
Step 2 of 5: N-succinylarginine dihydrolase (EC 3.5.3.23). Genes: astB (NEJAP_2809, A0A7R6SXF1)
  N(2)-succinyl-L-arginine + 2 H2O + 2 H(+) = N(2)-succinyl-L-ornithine + 2 NH4(+) + CO2 [RHEA:19533]
Step 4 of 5: succinylglutamate-semialdehyde dehydrogenase (EC 1.2.1.71). Genes: astD (NEJAP_2808, A0A7R6SWK5)
  N-succinyl-L-glutamate 5-semialdehyde + NAD(+) + H2O = N-succinyl-L-glutamate + NADH + 2 H(+) [RHEA:10812]
